Folate biosynthesis in Candidatus Palibaumannia cicadellinicola
Subsystem of KBase model GCF_001269425.1, a genome-scale metabolic model of Candidatus Palibaumannia cicadellinicola. It holds 11 reactions and 5 genes.
The model file names no subsystems; reactions are grouped by the subsystem or pathway that their identifiers have in BiGG, VMH, KEGG or MetaCyc, so a group may be only a fragment of its pathway.

1. GTP 8,9-hydrolase (rxn00302_c0), EC 3.5.4.16
   H2O + GTP => Formamidopyrimidine nucleoside triphosphate  (cytosol)
   Genes: AB162_RS01640

2. formamidopyrimidine nucleoside triphosphate amidohydrolase (rxn03419_c0), EC 3.5.4.16
   H2O + Formamidopyrimidine nucleoside triphosphate <=> Formate + H+ + 2,5-Diaminopyrimidine nucleoside triphosphate  (cytosol)
   Genes: AB162_RS01640

3. 2,5-Diaminopyrimidine nucleoside triphosphate mutase (rxn03421_c0), EC 3.5.4.16
   2,5-Diaminopyrimidine nucleoside triphosphate <=> 2,5-Diamino-6-(5'-triphosphoryl-3',4'-trihydroxy-2'-oxopentyl)- amino-4-oxopyrimidine  (cytosol)
   Genes: AB162_RS01640

4. 2-Amino-4-hydroxy-6-(erythro-1,2,3-trihydroxypropyl) dihydropteridine triphosphate hydrolase (rxn03174_c0), EC 3.5.4.16
   2,5-Diamino-6-(5'-triphosphoryl-3',4'-trihydroxy-2'-oxopentyl)- amino-4-oxopyrimidine => H2O + 7,8-Dihydroneopterin 3'-triphosphate  (cytosol)
   Genes: AB162_RS01640

5. 2-Amino-4-hydroxy-6-(erythro-1,2,3-trihydroxypropyl) dihydropteridine triphosphate phosphohydrolase (alkaline optimum) (rxn03167_c0), EC 3.1.3.1
   3 H2O + 7,8-Dihydroneopterin 3'-triphosphate => 3 Phosphate + 3 H+ + Dihydroneopterin  (cytosol)

6. 2-amino-4-hydroxy-6-(D-erythro-1,2,3-trihydroxypropyl)-7,8-dihydropteridine glycolaldehyde-lyase (rxn02504_c0), EC 4.1.2.25
   Dihydroneopterin <=> Glycolaldehyde + 6-hydroxymethyl dihydropterin  (cytosol)
   Genes: AB162_RS02710

7. ATP:2-amino-4-hydroxy-6-hydroxymethyl-7,8-dihydropteridine 6'-pyrophosphotransferase (rxn02503_c0), EC 2.7.6.3
   ATP + 6-hydroxymethyl dihydropterin <=> AMP + H+ + 2-Amino-4-hydroxy-6-hydroxymethyl-7-8-dihydropteridinediphosphate  (cytosol)
   Genes: AB162_RS00920

8. 2-amino-4-hydroxy-6-hydroxymethyl-7,8-dihydropteridine-diphosphate:4-aminobenzoate 2-amino-4-hydroxydihydropteridine-6-methenyltransferase (rxn02201_c0), EC 2.5.1.15
   ABEE + 2-Amino-4-hydroxy-6-hydroxymethyl-7-8-dihydropteridinediphosphate => PPi + H+ + Dihydropteroate  (cytosol)
   Genes: AB162_RS02805

9. 2-amino-4-hydroxy-6-hydroxymethyl-7,8-dihydropteridine:4-aminobenzoate 2-amino-4-hydroxydihydropteridine-6-methenyltransferase (rxn02200_c0), EC 2.5.1.15
   ABEE + 6-hydroxymethyl dihydropterin <=> H2O + Dihydropteroate  (cytosol)
   Genes: AB162_RS02805

10. 7,8-dihydropteroate:L-glutamate ligase (ADP-forming) (rxn01603_c0), EC 6.3.2.12, 6.3.2.17
   ATP + L-Glutamate + Dihydropteroate => ADP + Phosphate + H+ + Dihydrofolate  (cytosol)
   Genes: AB162_RS01485

11. Tetrahydrofolate:L-glutamate gamma-ligase (ADP-forming) (rxn00689_c0), EC 6.3.2.17
   ATP + L-Glutamate + Tetrahydrofolate => ADP + Phosphate + H+ + THF-L-glutamate  (cytosol)
   Genes: AB162_RS01485